# RNA polymerase - Roseomonas gilardii
KEGG pathway rgi03020
Organism: Roseomonas gilardii (Prokaryotes > Bacteria > Alphaproteobacteria > Roseomonas)
Derived from the reference map by orthology, which does not show that the pathway is active here.
Class: Genetic Information Processing > Transcription

## Genes
- RGI145_13795: DNA-directed RNA polymerase subunit beta [K03043; EC 2.7.7.6]
- RGI145_13790: DNA-directed RNA polymerase subunit beta' [K03046; EC 2.7.7.6]
- RGI145_13645: DNA-directed RNA polymerase subunit alpha [K03040; EC 2.7.7.6]
- RGI145_08885: DNA-directed RNA polymerase subunit omega [K03060; EC 2.7.7.6]
